Protein homeostasis > ubiquitin-proteasome system > ubiquitin-fold protein conjugation > UFM conjugation > ubiquitin-fold protein (UFM)
Marchantia polymorpha, MapMan bin assignment (MapMan store resource 538)

Identifier: 19.2.2.6.1
Parent bin: Protein homeostasis > ubiquitin-proteasome system > ubiquitin-fold protein conjugation > UFM conjugation

Genes assigned to this bin (1):
- mapoly0081s0039
